A KEGG organism pathway
Organism: Streptomyces xiamenensis (Prokaryotes > Bacteria > Actinomycetota > Streptomyces)
Genes are placed on KEGG's reference pathway by orthology. The organism may not use every step.

Reactions:
* L-Glutamate => L-Glutamyl 5-phosphate. ATP + L-Glutamate <=> ADP + L-Glutamyl 5-phosphate (R00239, EC 2.7.2.11). Catalysed by glutamate 5-kinase: SXIM_15250.
* L-Glutamyl 5-phosphate => L-Glutamate 5-semialdehyde. L-Glutamate 5-semialdehyde + Orthophosphate + NADP+ <=> L-Glutamyl 5-phosphate + NADPH + H+ (R03313, EC 1.2.1.41). Catalysed by glutamate-5-semialdehyde dehydrogenase: SXIM_15230.

The pathway described above: Carbapenem biosynthesis - Streptomyces xiamenensis
KEGG pathway sxi00332
Class: Metabolism > Biosynthesis of other secondary metabolites
